Pathway: Benzoate degradation - Isorropodon fossajaponicum endosymbiont
KEGG pathway ifo00362
Organism: Isorropodon fossajaponicum endosymbiont (Prokaryotes > Bacteria > other Gammaproteobacteria > unclassified Gammaproteobacteria)
Genes are placed on KEGG's reference pathway by orthology. The organism may not use every step.
Class: Metabolism > Xenobiotics biodegradation and metabolism

## Reactions
- Cyclohexane-1-carboxylate => trans-4-Hydroxycyclohexanecarboxylate. Cyclohexane-1-carboxylate + 2 Reduced ferredoxin + Oxygen + 2 H+ <=> trans-4-Hydroxycyclohexanecarboxylate + 2 Oxidized ferredoxin + H2O (R13327, EC 1.14.15.40). Catalysed by ferredoxin, 2Fe-2S: fdx (CVFO_0309).
- 3-Oxoadipyl-CoA => Succinyl-CoA + Acetyl-CoA. Succinyl-CoA + Acetyl-CoA <=> CoA + 3-Oxoadipyl-CoA (R00829, EC 2.3.1.16). Catalysed by acetyl-CoA acyltransferase: fadA (CVFO_0837).
- 3-Hydroxypimeloyl-CoA => 3-Oxopimeloyl-CoA. 3-Hydroxypimeloyl-CoA + NAD+ <=> 3-Oxopimeloyl-CoA + NADH + H+ (R05305, EC 1.1.1.35). Catalysed by 3-hydroxyacyl-CoA dehydrogenase: fadN (CVFO_0838).
- 3-Oxopimeloyl-CoA => Glutaryl-CoA. 3-Oxopimeloyl-CoA + CoA <=> Glutaryl-CoA + Acetyl-CoA (R05586, EC 2.3.1.16). Catalysed by acetyl-CoA acyltransferase: fadA.
- Acetoacetyl-CoA => Acetyl-CoA. 2 Acetyl-CoA <=> CoA + Acetoacetyl-CoA (R00238, EC 2.3.1.16). Catalysed by acetyl-CoA acyltransferase: fadA.
- Glutaconyl-1-CoA => Crotonoyl-CoA. Glutaconyl-1-CoA <=> Crotonoyl-CoA + CO2 (R03028, EC 1.3.8.6, 7.2.4.5). Catalysed by carboxybiotin decarboxylase: oadB (CVFO_0536).
